Organism: Candidatus Francisella endociliophora. Proteins placed by automatic annotation (unreviewed entries).

Sub-pathway: phosphatidylethanolamine from CDP-diacylglycerol
Step 2 of 2: phosphatidylserine decarboxylase (EC 4.1.1.65). Genes: psd (LO80_04090, A0A097ENU7)
  a 1,2-diacyl-sn-glycero-3-phospho-L-serine + H(+) = a 1,2-diacyl-sn-glycero-3-phosphoethanolamine + CO2 [RHEA:20828]

Pathway: phosphatidylethanolamine biosynthesis (phospholipid metabolism) in Candidatus Francisella endociliophora.
